Disease: IMMUNOGLOBULIN KAPPA LIGHT CHAIN DEFICIENCY
Species: Mus musculus
Database: Rat Genome Database disease ontology annotations
Identifier: DOID:9007079
Synonyms: IGKCD; KAPPA CHAIN DEFICIENCY
Parent terms: is a primary immunodeficiency disease
Evidence codes: ISO sequence orthology

Genes annotated directly (1):
- Igkc (immunoglobulin kappa constant): ISO from OMIM
